Organism: Arcanobacterium haemolyticum DSM 20595, genome GCF_000092365.1 (Actinomycetota); 6 of 16 orthologous groups of one pathway present.

- RpoA, DNA-directed RNA polymerase, alpha subunit/40 kD subunit (COG0202): ARCH_RS06770 (WP_013170541.1, 334 aa)
- RpoB, DNA-directed RNA polymerase, beta subunit/140 kD subunit (COG0085): ARCH_RS07000 (WP_013170589.1, 1154 aa)
- RpoC, DNA-directed RNA polymerase, beta' subunit/160 kD subunit (COG0086): ARCH_RS06995 (WP_013170588.1, 1325 aa)
- RpoD, DNA-directed RNA polymerase, sigma subunit (sigma70/sigma32) (COG0568): ARCH_RS03860 (WP_261974473.1, 486 aa)
- RpoE, DNA-directed RNA polymerase specialized sigma subunit, sigma24 family (COG1595): ARCH_RS01710 (WP_013169589.1, 201 aa)
- RpoZ, DNA-directed RNA polymerase, subunit K/omega (COG1758): ARCH_RS04340 (WP_013170076.1, 87 aa)
Not found in this genome: RpoE (COG3343), RpoEps (COG5503), RpoF (COG1460), RpoN (COG1508), FliA (COG1191), RPB5 (COG2012), RPB7 (COG1095), RPB9 (COG1594), RPB11 (COG1761), RPC10 (COG1996)

Pathway or system: RNA polymerase.
